Organism: Brucella grignonensis. Proteins placed by automatic annotation (unreviewed entries).

Sub-pathway: protoheme from protoporphyrin-IX
Step 1 of 1: protoporphyrin ferrochelatase (EC 4.98.1.1); coproporphyrin ferrochelatase (EC 4.99.1.9). Genes: hemH (CEV33_1830, A0A256F686)
  heme b + 2 H(+) = protoporphyrin IX + Fe(2+) [RHEA:22584]
  Fe-coproporphyrin III + 2 H(+) = coproporphyrin III + Fe(2+) [RHEA:49572]

Pathway: protoheme biosynthesis (porphyrin-containing compound metabolism) in Brucella grignonensis.
